One subsystem of 1389713.6 (emmamglass/ProbioticsAndWomensHealth), a genome-scale metabolic model of Mycobacterium paragordonae: 17 reactions and 17 genes.
The model file names no subsystems; reactions are grouped by the subsystem or pathway that their identifiers have in BiGG, VMH, KEGG or MetaCyc, so a group may be only a fragment of its pathway.
The model names genes by KEGG entries, such as mkn:MKAN_00315. These are probably homologs, not this organism's own genes.

1. (S)-2-acetolactate pyruvate-lyase (carboxylating), EC 2.2.1.6, 4.1.3.18
   2 Pyruvate + H+ -> CO2 + (2S)-2-hydroxy-2-methyl-3-oxobutanoate  (cytosol)
   Genes: mpa:MAP_3037c or mkn:MKAN_00315 or mxe:MYXE_39350 or mcz:BN45_90004 or mkn:MKAN_23525 or msa:Mycsm_04004 or mfj:MFLOJ_30780 or sho:SHJGH_1504

2. (R)-2,3-Dihydroxy-3-methylbutanoate:NADP+ oxidoreductase (isomerizing), EC 1.1.1.86
   NADPH + H+ + (2S)-2-hydroxy-2-methyl-3-oxobutanoate <-> (2R)-2,3-dihydroxy-3-methylbutanoate + NADP  (cytosol)
   Genes: mfj:MFLOJ_17310

3. (R)-2,3-Dihydroxy-3-methylbutanoate hydro-lyase, EC 4.2.1.9
   (2R)-2,3-dihydroxy-3-methylbutanoate -> H2O + 3-Methyl-2-oxobutanoate  (cytosol)
   Genes: mkn:MKAN_16375

4. Valine--Pyruvate Aminotransferase, EC 2.6.1.66
   L-Valine + Pyruvate <-> 3-Methyl-2-oxobutanoate + L-Alanine  (cytosol)
   Genes: mmae:MMARE11_05680

5. 2-Isopropylmalate Synthase, EC 2.3.3.13, 4.1.3.12
   H2O + Acetyl-CoA + 3-Methyl-2-oxobutanoate -> CoA + H+ + 2-Isopropylmalate  (cytosol)
   Genes: mmm:W7S_01695 or acel:acsn021_37080 or mhib:MHIB_37810

6. Isopropylmalate Isomerase, EC 4.2.1.33
   2-Isopropylmalate <-> H2O + 2-Isopropylmaleate  (cytosol)
   Genes: mul:MUL_1969 or mav:MAV_3838

7. Isopropylmalate Isomerase, EC 4.2.1.33
   3-Isopropylmalate <-> 2-Isopropylmaleate + H2O  (cytosol)
   Genes: mul:MUL_1969 or mav:MAV_3838

8. (S)-2-Acetolactate methylmutase, EC 1.1.1.86, 5.4.99.3
   (2S)-2-hydroxy-2-methyl-3-oxobutanoate <-> 2-Oxo-3-hydroxyisovalerate  (cytosol)
   Genes: mfj:MFLOJ_17310

9. (R)-2,3-Dihydroxy-3-methylbutanoate:NADP+ oxidoreductase, EC 1.1.1.86
   NADP + 2,3-Dihydroxy-isovalerate <-> NADPH + H+ + 2-Oxo-3-hydroxyisovalerate  (cytosol)
   Genes: mfj:MFLOJ_17310

10. (R)-2-Methylmalate Hydro-Lyase, EC 4.2.1.35
   D-Citramalate <-> H2O + Citraconate  (cytosol)
   Genes: mul:MUL_1969 or mav:MAV_3838

11. 2-methylmaleate hydratase
   Citraconate + H2O <-> D-erythro-3-Methylmalate  (cytosol)
   Genes: mul:MUL_1969 or mav:MAV_3838

12. (2R,3S)-3-methylmalate:NAD+ oxidoreductase, EC 1.1.1.85
   NAD + D-erythro-3-Methylmalate -> NADH + CO2 + 2-Oxobutyrate  (cytosol)
   Genes: mtu:Rv2995c

13. Acetolactate Synthase, EC 2.2.1.6
   Pyruvate + H+ + 2-Oxobutyrate <-> CO2 + 2-Aceto-2-hydroxybutanoate  (cytosol)
   Genes: mpa:MAP_3037c or mkn:MKAN_00315 or mxe:MYXE_39350 or mcz:BN45_90004 or mkn:MKAN_23525 or msa:Mycsm_04004 or mfj:MFLOJ_30780 or sho:SHJGH_1504

14. (S)-2-Aceto-2-hydroxybutanoate:NADP+ oxidoreductase (isomerizing), EC 1.1.1.86, 5.4.99.3
   2-Aceto-2-hydroxybutanoate <-> (R)-3-Hydroxy-3-methyl-2-oxopentanoate  (cytosol)
   Genes: mfj:MFLOJ_17310

15. (R)-2,3-Dihydroxy-3-methylpentanoate:NADP+ oxidoreductase, EC 1.1.1.86
   2,3-Dihydroxy-3-methylvalerate + NADP <-> NADPH + H+ + (R)-3-Hydroxy-3-methyl-2-oxopentanoate  (cytosol)
   Genes: mfj:MFLOJ_17310

16. (2R,3S)-3-isopropylmalate:NAD+ oxidoreductase, EC 1.1.1.85
   NAD + 3-Isopropylmalate <-> 2-isopropyl-3-oxosuccinate + NADH + H+  (cytosol)
   Genes: mtu:Rv2995c

17. Dihydroxy-Acid Dehydratase, EC 4.2.1.9
   2,3-Dihydroxy-3-methylvalerate -> H2O + 3MOP  (cytosol)
   Genes: mkn:MKAN_16375

Subsystem: Valine, leucine and isoleucine biosynthesis